# Cell wall organisation > pectin > rhamnogalacturonan II > biosynthesis

Organism: Gossypium hirsutum
Source: MapMan bin assignment (PLAZA 5.0)

Cell wall organisation > pectin > rhamnogalacturonan II > biosynthesis > 1,3-alpha-D-xylosyltransferase (4):
Gohir.A08G127033, Gohir.A08G127100, Gohir.A11G093250, Gohir.D08G148500

Cell wall organisation > pectin > rhamnogalacturonan II > biosynthesis > 2-keto-3-deoxymanno-octulosonic acid (KDO) biosynthesis (8):
Gohir.D07G155600 Gohir.A04G029700 Gohir.D08G090400 Gohir.A11G131450 Gohir.A08G080300 Gohir.A07G149400 Gohir.D11G137300 Gohir.D05G357300

Identifier: 21.3.3.1
Parent bin: Cell wall organisation > pectin > rhamnogalacturonan II
Child terms with annotated genes: Cell wall organisation > pectin > rhamnogalacturonan II > biosynthesis > 1,3-alpha-D-xylosyltransferase (4); Cell wall organisation > pectin > rhamnogalacturonan II > biosynthesis > 2-keto-3-deoxymanno-octulosonic acid (KDO) biosynthesis (8)
